Cell cycle organisation > organelle division > plastid division > peptidoglycan system
Trochodendron aralioides, MapMan bin assignment (PLAZA 5.0)

Identifier: 13.6.1.8
Parent bin: Cell cycle organisation > organelle division > plastid division
Child terms with annotated genes: Cell cycle organisation > organelle division > plastid division > peptidoglycan system > UDP-N-acetylmuramic acid formation (2); Cell cycle organisation > organelle division > plastid division > peptidoglycan system > UDP-N-acetylmuramic acid pentapeptide formation (6); Cell cycle organisation > organelle division > plastid division > peptidoglycan system > GlcNAc:UDP-N-acetylmuramic acid pentapeptide-PP-undecaprenol formation (4); Cell cycle organisation > organelle division > plastid division > peptidoglycan system > peptidoglycan cross-linking (1)

Cell cycle organisation > organelle division > plastid division > peptidoglycan system > UDP-N-acetylmuramic acid formation (2):
- TAR627G0720
- TAR629G0699

Cell cycle organisation > organelle division > plastid division > peptidoglycan system > UDP-N-acetylmuramic acid pentapeptide formation (6):
- TAR369G0905
- TAR375G0921
- TAR381G1729
- TAR623G1464
- TAR629G1446
- TAR636G3369

Cell cycle organisation > organelle division > plastid division > peptidoglycan system > GlcNAc:UDP-N-acetylmuramic acid pentapeptide-PP-undecaprenol formation (4):
- TAR371G0970
- TAR535G0005
- TAR627G0203
- TAR629G3445

Cell cycle organisation > organelle division > plastid division > peptidoglycan system > peptidoglycan cross-linking (1):
- TAR381G0860
